# O-Antigen nucleotide sugar biosynthesis - Lactobacillus amylolyticus
KEGG pathway lamy00541
Organism: Lactobacillus amylolyticus (Prokaryotes > Bacteria > Bacilli > Lactobacillus)
Derived from the reference map by orthology, which does not show that the pathway is active here.
Class: Metabolism > Glycan biosynthesis and metabolism

## dTDP-L-Rha biosynthesis, Glc-1P => dTDP-L-Rha (module M00793, complete in this genome)
1) D-Glucose 1-phosphate => dTDP-glucose. dTTP + D-Glucose 1-phosphate <=> Diphosphate + dTDP-glucose (R02328, EC 2.7.7.24). Catalysed by glucose-1-phosphate thymidylyltransferase: B1745_06250.
2) dTDP-glucose => dTDP-4-oxo-6-deoxy-D-glucose. dTDP-glucose <=> dTDP-4-oxo-6-deoxy-D-glucose + H2O (R06513, EC 4.2.1.46). Catalysed by dTDP-glucose 4,6-dehydratase: B1745_06255.
3) dTDP-4-oxo-6-deoxy-D-glucose <=> dTDP-4-dehydro-beta-L-rhamnose (R06514, EC 5.1.3.13). Catalysed by dTDP-4-dehydrorhamnose 3,5-epimerase: B1745_06245.
4) dTDP-4-dehydro-beta-L-rhamnose => dTDP-L-rhamnose. dTDP-L-rhamnose + NADP+ <=> dTDP-4-dehydro-beta-L-rhamnose + NADPH + H+ (R02777, EC 1.1.1.133). Catalysed by dTDP-4-dehydrorhamnose reductase: B1745_06240.

## Further reactions
- UDP-N-acetyl-alpha-D-glucosamine <=> UDP-N-acetyl-D-mannosamine (R00420, EC 5.1.3.14). Catalysed by UDP-N-acetylglucosamine 2-epimerase (non-hydrolysing): B1745_05055.
- D-Glucose 1-phosphate <=> UDP-glucose. UTP + D-Glucose 1-phosphate <=> Diphosphate + UDP-glucose (R00289, EC 2.7.7.9). Catalysed by UTP--glucose-1-phosphate uridylyltransferase: B1745_05030, B1745_06200.
- N-Acetyl-alpha-D-glucosamine 1-phosphate => UDP-N-acetyl-alpha-D-glucosamine. UTP + N-Acetyl-alpha-D-glucosamine 1-phosphate <=> Diphosphate + UDP-N-acetyl-alpha-D-glucosamine (R00416, EC 2.7.7.23). Catalysed by bifunctional UDP-N-acetylglucosamine pyrophosphorylase / glucosamine-1-phosphate N-acetyltransferase: B1745_01055.

## Other genes on the map
- B1745_02465: UDP-glucose 4-epimerase GalE [K01784; EC 5.1.3.2]
- B1745_04355: mannose-6-phosphate isomerase, class I [K01809; EC 5.3.1.8]

## Modules complete in this genome
- dTDP-L-Rha biosynthesis, Glc-1P => dTDP-L-Rha (M00793)
